MapMan bin: Nucleotide metabolism > pyrimidines > catabolism > pseudouridine catabolic pathway > pseudouridine kinase (PUKI)
Species: Marchantia polymorpha
Database: MapMan bin assignment (MapMan store resource 538)
Identifier: 6.2.4.7.1
Parent bin: Nucleotide metabolism > pyrimidines > catabolism > pseudouridine catabolic pathway

Genes assigned to this bin (1):
- mapoly0044s0080
